Lipid metabolism > lipid degradation > phospholipase activities > phospholipase C activities > phospholipase C (nPLC)
Trochodendron aralioides, MapMan bin assignment (PLAZA 5.0)

Identifier: 5.7.2.3.1
Parent bin: Lipid metabolism > lipid degradation > phospholipase activities > phospholipase C activities

Genes assigned to this bin (6):
TAR636G2567, TAR636G1816, TAR622G0757, TAR629G2942, TAR375G0594, TAR633G0518
